A KEGG organism pathway
Organism: Panthera tigris altaica (Amur tiger) (Eukaryotes > Animals > Mammals > Carnivora)
The steps and any description are KEGG's general ones. This genome's genes are matched to them by orthology.

[Interactions and regulation (reference wiring, genes placed by orthology)]
  Nicotine activates CHRNA7, CHRNA4/CHRNB2 and CHRNB2.
  CHRNA4/CHRNB2 activates JAK2.
  JAK2 activates STAT3.
  STAT3 induces expression of IKBKE and CCND1.
  CHRNA7 activates ARRB1/ARRB2 and JAK2.
  ARRB1/ARRB2 activates SRC.
  SRC activates RAF1.
  RAF1 activates RB1.
  RB1 has lost its interaction with E2F1.
  E2F1 induces expression of BIRC5, XIAP, CDC6 and CDC25A.
  4-(N-Nitrosomethylamino)-1-(3-pyridyl)-1-butanone activates CHRNA7, CHRNA4/CHRNB2 and CHRNB2.
  N'-Nitrosonornicotine activates CHRNA7, CHRNA4/CHRNB2 and CHRNB2.
  Calcium cation activates PIK3CD group (PIK3CD, PIK3CA, PIK3CB, PIK3R3, PIK3R1, PIK3R2) and HRAS/KRAS/NRAS.
  PIK3CD group activates Phosphatidylinositol-3,4,5-trisphosphate.
  Phosphatidylinositol-3,4,5-trisphosphate activates AKT3/AKT2.
  AKT3/AKT2 activates MTOR, NFKB1/RELA and BIRC5.
  HRAS/KRAS/NRAS activates RAF1.
  RAF1 activates MAP2K1/MAP2K2 by phosphorylation.
  MAP2K1/MAP2K2 activates MAPK3/MAPK1 by phosphorylation.
  MAPK3/MAPK1 activates FOS, JUN, MYC and BCL2.
  Serotonin indirectly activates PRKCA/PRKCB/PRKCG.
  PRKCA/PRKCB/PRKCG activates RAF1.
  Bombesin indirectly activates PRKCA/PRKCB/PRKCG.
  L-Adrenaline activates ADRB2/ADRB3.
  ADRB2/ADRB3 activates GNAS and GNAI3/GNAI1/GNAI2.
  GNAI3/GNAI1/GNAI2 activates PIK3CD group.
  AKT3/AKT2 inhibits BAD by phosphorylation.
  GNAS activates ADCY1 group (ADCY1, ADCY2, ADCY3, ADCY4, ADCY5, ADCY6, ADCY7, ADCY8, ADCY9).
  ADCY1 group activates 3',5'-Cyclic AMP.
  3',5'-Cyclic AMP activates PRKACA/PRKACB.
  PRKACA/PRKACB activates CREB1 group (CREB1, ATF2, ATF4, CREB3L2, CREB3L1, CREB3, CREB3L4, CREB3L3, CREB5, ATF6B) by phosphorylation.
  L-Noradrenaline activates ADRB2/ADRB3.
  Nicotine activates ADRB2/ADRB3 and CHRNA9.
  CHRNA9 activates PIK3CD group.
  PIK3CD group activates RPS6KA2 group (RPS6KA2, RPS6KA6, RPS6KA1, RPS6KA3).
  AKT3/AKT2 activates ESR1/ESR2 by phosphorylation.
  RPS6KA2 group activates ESR1/ESR2.
  4-(N-Nitrosomethylamino)-1-(3-pyridyl)-1-butanone activates ADRB2/ADRB3 and CHRNA9.
  Bisphenol A activates ESR1/ESR2.
  ESR1/ESR2 activates SRC.
  SRC activates HRAS/KRAS/NRAS.
  MAPK3/MAPK1 activates ESR1/ESR2 by phosphorylation.
  Estradiol-17beta activates ESR1/ESR2.
  Bisphenol A activates EGFR.
  EGFR activates GRB2.
  GRB2 activates SOS1/SOS2.
  SOS1/SOS2 activates HRAS/KRAS/NRAS.
  The complex of VDR/FOS/JUN + ESR1/ESR2 induces expression of CHRNA9 and CCND3.
  Arsenite/Sodium arsenite activates EGFR.
  EGFR activates PIK3CD group.
  AKT3/AKT2 indirectly activates MTOR.
  MTOR inhibits EIF4EBP1 by phosphorylation.
  MTOR activates RPS6KB2/RPS6KB1 by phosphorylation.
  Progesterone activates PAQR7/PAQR8/PAQR5, PGR and AR.
  PAQR7/PAQR8/PAQR5 activates PIK3CD group.
  Medroxyprogesterone acetate activates PAQR7/PAQR8/PAQR5, the complex of PGR + SRC, PGR and AR.
  The complex of PGR + SRC activates PIK3CD group and GRB2.
  PGR induces expression of CCND1, TNFSF11, STAT5A/STAT5B, BCL6, KLF5, KLF4, WNT1, NOTCH2 and JAG1.
  ESR1/ESR2 induces expression of EGF, FGF5 group (FGF5, FGF7, FGF20, FGF8, FGF18, FGF6, FGF17, FGF9, FGF10, FGF22) and DLL1/DLL3/DLL4.
  2,3,7,8-Tetrachlorodibenzodioxin activates AHR/102967365 [AHR].
  Benzo[a]pyrene activates AHR/102967365 [AHR].
  Hexachlorobenzene activates AHR/102967365 [AHR].
  3,3',4,4',5-Pentachlorobiphenyl activates AHR/102967365 [AHR].
  DDT activates NR1I3.
  The complex of AHR/102967365 [AHR] + ARNT induces expression of 102966263 [CYP1A1], 102950579 [CYP1B1], EPHX1 group (EPHX1, EPHX2, EPHX3, EPHX4), GSTM4 group (GSTM4, GSTM3, MGST1, GSTA2, MGST2, GSTO1, GSTO2, MGST3, 102949073 [GST], 102949368 [GST], 102958599 [GST], 102958890 [GST], 102959987 [GST], 102960295 [GST], 102960578 [GST], 102960863 [GST], 102970472 [GST]) and UGT1A1/UGT2A1/102967993 [UGT].
  Bis(2-ethylhexyl)phthalate activates PPARA.
  Di(2-ethylhexyl) adipate activates PPARA.
  Nafenopin activates PPARA.
  Clofibrate activates PPARA.
  Phenobarbital activates NR1I3.
  Gemfibrozil activates PPARA.
  Trichloroacetate activates PPARA.
  The complex of NR1I3 + RXRB/RXRG induces expression of CYP3A131/102957670 [CYP3A] and 102966263 [CYP1A1]/102966939 [CYP1A2].
  PPARA binds RXRB/RXRG.

[Genes]
  UGT1A1 (102959578): UDP-glucuronosyltransferase 1-1 [K00699; EC 2.4.1.17]
  102967993: UDP-glucuronosyltransferase 2A1-like [K00699; EC 2.4.1.17]
  UGT2A1 (102968284): UDP-glucuronosyltransferase 2A1 [K00699; EC 2.4.1.17]
  102949073: glutathione S-transferase-like [K00799; EC 2.5.1.18]
  GSTM4 (102949366): glutathione S-transferase Mu 4 [K00799; EC 2.5.1.18]
  102949368: glutathione S-transferase alpha M14-like [K00799; EC 2.5.1.18]
  GSTM3 (102949663): glutathione S-transferase Mu 3 [K00799; EC 2.5.1.18]
  MGST1 (102955989): microsomal glutathione S-transferase 1 [K00799; EC 2.5.1.18]
  GSTA2 (102958324): glutathione S-transferase A2 [K00799; EC 2.5.1.18]
  102958599: glutathione S-transferase A4-like [K00799; EC 2.5.1.18]
  102958890: glutathione S-transferase A4 [K00799; EC 2.5.1.18]
  102959987: glutathione S-transferase theta-1-like [K00799; EC 2.5.1.18]
  102960295: glutathione S-transferase theta-1 [K00799; EC 2.5.1.18]
  102960578: glutathione S-transferase theta-1-like [K00799; EC 2.5.1.18]
  102960863: glutathione S-transferase theta-4-like [K00799; EC 2.5.1.18]
  MGST2 (102962954): microsomal glutathione S-transferase 2 [K00799; EC 2.5.1.18]
  GSTO1 (102966922): glutathione S-transferase omega 1 [K00799; EC 2.5.1.18]
  GSTO2 (102967394): glutathione S-transferase omega 2 [K00799; EC 2.5.1.18]
  102970472: glutathione S-transferase theta-2B-like [K00799; EC 2.5.1.18]
  MGST3 (102971089): microsomal glutathione S-transferase 3 [K00799; EC 2.5.1.18]
  PIK3CD (102953082): phosphatidylinositol-4,5-bisphosphate 3-kinase catalytic subunit delta [K00922; EC 2.7.1.153]
  PIK3CA (102965070): phosphatidylinositol-4,5-bisphosphate 3-kinase catalytic subunit alpha [K00922; EC 2.7.1.153]
  PIK3CB (102972487): phosphatidylinositol-4,5-bisphosphate 3-kinase catalytic subunit beta [K00922; EC 2.7.1.153]
  EPHX1 (102949568): epoxide hydrolase 1 [K01253; EC 3.3.2.9]
  BAD (102956027): BCL2 associated agonist of cell death [K02158]
  BCL2 (102953487): BCL2, apoptosis regulator [K02161]
  CDC6 (102969074): cell division control protein 6 [K02213]
  NFKB1 (102964232): nuclear factor kappa B subunit 1 [K02580]
  PIK3R3 (102949853): phosphoinositide-3-kinase regulatory subunit 3 [K02649]
  PIK3R1 (102952993): phosphoinositide-3-kinase regulatory subunit 1 [K02649]
  PIK3R2 (102967709): phosphoinositide-3-kinase regulatory subunit 2 [K02649]
  PRKCA (102968590): protein kinase C alpha [K02677; EC 2.7.11.13]
  HRAS (102952119): HRas proto-oncogene, GTPase [K02833]
  SOS1 (102949403): SOS Ras/Rac guanine nucleotide exchange factor 1 [K03099]
  SOS2 (102950748): SOS Ras/Rho guanine nucleotide exchange factor 2 [K03099]
  WNT1 (102962277): Wnt family member 1 [K03209]
  HSP90AB1 (102950898): heat shock protein 90 alpha family class B member 1 [K04079]
  HSP90AA1 (102954497): heat shock protein 90 alpha family class A member 1 [K04079]
  ADRB2 (102963049): adrenoceptor beta 2 [K04142]
  ADRB3 (102962125): adrenoceptor beta 3 [K04143]
  CACNA1A (102962991): calcium voltage-gated channel subunit alpha1 A [K04344]
  PRKACA (102948983): protein kinase cAMP-activated catalytic subunit alpha [K04345; EC 2.7.11.11]
  PRKACB (102972158): protein kinase cAMP-activated catalytic subunit beta [K04345; EC 2.7.11.11]
  EGF (102959656): epidermal growth factor [K04357]
  FGF5 (102949835): fibroblast growth factor 5 [K04358]
  FGF7 (102956185): fibroblast growth factor 7 [K04358]
  FGF20 (102957299): fibroblast growth factor 20 [K04358]
  FGF8 (102959014): fibroblast growth factor 8 [K04358]
  FGF18 (102964398): fibroblast growth factor 18 [K04358]
  FGF6 (102969970): fibroblast growth factor 6 [K04358]
  FGF17 (102970087): fibroblast growth factor 17 [K04358]
  FGF9 (102970275): fibroblast growth factor 9 [K04358]
  FGF10 (102970576): fibroblast growth factor 10 [K04358]
  FGF22 (102971941): fibroblast growth factor 22 [K04358]
  EGFR (102967370): epidermal growth factor receptor [K04361; EC 2.7.10.1]
  GRB2 (102970459): growth factor receptor bound protein 2 [K04364]
  RAF1 (102955852): Raf-1 proto-oncogene, serine/threonine kinase [K04366; EC 2.7.11.1]
  MAP2K1 (102969757): mitogen-activated protein kinase kinase 1 [K04368; EC 2.7.12.2]
  MAP2K2 (102956808): mitogen-activated protein kinase kinase 2 [K04369; EC 2.7.12.2]
  MAPK3 (102960964): mitogen-activated protein kinase 3 [K04371; EC 2.7.11.24]
  MAPK1 (102964841): mitogen-activated protein kinase 1 [K04371; EC 2.7.11.24]
  RPS6KA2 (102954716): ribosomal protein S6 kinase A2 [K04373; EC 2.7.11.1]
  RPS6KA6 (102959403): ribosomal protein S6 kinase A6 [K04373; EC 2.7.11.1]
  RPS6KA1 (102959548): ribosomal protein S6 kinase A1 [K04373; EC 2.7.11.1]
  RPS6KA3 (102964555): ribosomal protein S6 kinase A3 [K04373; EC 2.7.11.1]
  ATF4 (102950077): activating transcription factor 4 [K04374]
  MYC (102954147): v-myc avian myelocytomatosis viral oncogene homolog [K04377]
  FOS (102952769): Fos proto-oncogene, AP-1 transcription factor subunit [K04379]
  ARRB1 (102950573): arrestin beta 1 [K04439]
  ARRB2 (102970356): arrestin beta 2 [K04439]
  JAK2 (102950330): Janus kinase 2 [K04447; EC 2.7.10.2]
  JUN (102958666): Jun proto-oncogene, AP-1 transcription factor subunit [K04448]
  ATF2 (102954603): activating transcription factor 2 [K04450]
  AKT3 (102952603): AKT serine/threonine kinase 3 [K04456; EC 2.7.11.1]
  AKT2 (102954757): AKT serine/threonine kinase 2 [K04456; EC 2.7.11.1]
  CCND1 (102959906): cyclin D1 [K04503]
  GNAI3 (102951159): G protein subunit alpha i3 [K04630]
  GNAI1 (102954501): G protein subunit alpha i1 [K04630]
  GNAI2 (102962946): G protein subunit alpha i2 [K04630]
  GNAS (102964541): GNAS complex locus [K04632]
  RPS6KB2 (102950850): ribosomal protein S6 kinase B2 [K04688; EC 2.7.11.1]
  RPS6KB1 (102960736): ribosomal protein S6 kinase B1 [K04688; EC 2.7.11.1]
  STAT3 (102957987): signal transducer and activator of transcription 3 [K04692]
  XIAP (102957920): X-linked inhibitor of apoptosis [K04725; EC 2.3.2.27]
  RELA (102951132): RELA proto-oncogene, NF-kB subunit [K04735]
  CHRNA4 (102956782): cholinergic receptor nicotinic alpha 4 subunit [K04806]
  CHRNA7 (102955772): cholinergic receptor nicotinic alpha 7 subunit [K04809]
  CHRNA9 (102963184): cholinergic receptor nicotinic alpha 9 subunit [K04810]
  CHRNB2 (102950491): cholinergic receptor nicotinic beta 2 subunit [K04813]
  CACNA1B (102954775): calcium voltage-gated channel subunit alpha1 B [K04849]
  CACNA1C (102956322): calcium voltage-gated channel subunit alpha1 C [K04850]
  CACNA1D (102958456): calcium voltage-gated channel subunit alpha1 D [K04851]
  CACNA1F (102950547): calcium voltage-gated channel subunit alpha1 F [K04853]
  CACNA1S (102949808): calcium voltage-gated channel subunit alpha1 S [K04857]
  VEGFA (102954556): vascular endothelial growth factor A [K05448]
  TNFSF11 (102954463): tumor necrosis factor superfamily member 11 [K05473]
  SRC (102968822): SRC proto-oncogene, non-receptor tyrosine kinase [K05704; EC 2.7.10.2]
  CREB1 (102971333): cAMP responsive element binding protein 1 [K05870]
  DLL1 (102951103): delta like canonical Notch ligand 1 [K06051]
  DLL3 (102952034): delta like canonical Notch ligand 3 [K06051]
  DLL4 (102961766): delta like canonical Notch ligand 4 [K06051]
  JAG1 (102963021): jagged 1 [K06052]
  RB1 (102952365): RB transcriptional corepressor 1 [K06618]
  CDC25A (102957057): cell division cycle 25A [K06645; EC 3.1.3.48]
  MTOR (102967196): mechanistic target of rapamycin [K07203; EC 2.7.11.1]
  EIF4EBP1 (102961839): eukaryotic translation initiation factor 4E binding protein 1 [K07205]
  IKBKE (102963614): inhibitor of nuclear factor kappa B kinase subunit epsilon [K07211; EC 2.7.11.10]
  PPARA (102971837): peroxisome proliferator activated receptor alpha [K07294]
  102966263: cytochrome P450 1A1 [K07408; EC 1.14.14.1]
  102966939: cytochrome P450 1A2 [K07409; EC 1.14.14.1]
  102950579: cytochrome P450 1B1 [K07410; EC 1.14.14.1]
  CYP3A131 (102957386): cytochrome P450 3A12 [K07424; EC 1.14.14.1]
  102957670: cytochrome P450 3A12-like [K07424; EC 1.14.14.1]
  KRAS (102957350): KRAS proto-oncogene, GTPase [K07827]
  NRAS (102952980): neuroblastoma RAS viral oncogene homolog [K07828]
  ADCY1 (102961712): adenylate cyclase 1 [K08041; EC 4.6.1.1]
  ADCY2 (102949732): adenylate cyclase 2 [K08042; EC 4.6.1.1]
  ADCY3 (102952000): adenylate cyclase 3 [K08043; EC 4.6.1.1]
  ADCY4 (102965866): adenylate cyclase 4 [K08044; EC 4.6.1.1]
  ADCY5 (102969833): adenylate cyclase 5 [K08045; EC 4.6.1.1]
  ADCY6 (102949044): adenylate cyclase 6 [K08046; EC 4.6.1.1]
  ADCY7 (102972917): adenylate cyclase 7 [K08047; EC 4.6.1.1]
  ADCY8 (102948581): adenylate cyclase 8 [K08048; EC 4.6.1.1]
  ADCY9 (102969003): adenylate cyclase 9 [K08049; EC 4.6.1.1]
  RXRB (102952674): retinoid X receptor beta [K08525]
  RXRG (102969338): retinoid X receptor gamma [K08526]
  VDR (102967814): vitamin D (1,25- dihydroxyvitamin D3) receptor [K08539]
  NR1I3 (102956894): nuclear receptor subfamily 1 group I member 3 [K08541]
  ESR1 (102969728): estrogen receptor 1 [K08550]
  ESR2 (102972623): estrogen receptor 2 [K08551]
  PGR (102971231): progesterone receptor [K08556]
  AR (102968735): androgen receptor [K08557]
  EPHX2 (102957184): epoxide hydrolase 2 [K08726; EC 3.3.2.10, 3.1.3.76]
  BIRC5 (102950505): baculoviral IAP repeat containing 5 [K08731]
  CREB5 (102972337): cAMP responsive element binding protein 5 [K09047]
  CREB3L2 (102949496): cAMP responsive element binding protein 3 like 2 [K09048]
  CREB3L1 (102949885): cAMP responsive element binding protein 3 like 1 [K09048]
  CREB3 (102950730): cAMP responsive element binding protein 3 [K09048]
  CREB3L4 (102954009): cAMP responsive element binding protein 3 like 4 [K09048]
  CREB3L3 (102956516): cAMP responsive element binding protein 3 like 3 [K09048]
  ATF6B (102965640): activating transcription factor 6 beta [K09049]
  AHR (102948743): aryl hydrocarbon receptor [K09093]
  102967365: aryl hydrocarbon receptor-like [K09093]
  ARNT (102969285): aryl hydrocarbon receptor nuclear translocator [K09097]
  KLF5 (102964089): Kruppel like factor 5 [K09206]
  HSP90B1 (102959647): heat shock protein 90 beta family member 1 [K09487]
  CCND3 (102970915): cyclin D3 [K10152]
  STAT5A (102972762): signal transducer and activator of transcription 5A [K11223]
  STAT5B (102972489): signal transducer and activator of transcription 5B [K11224]
  KPNB1 (102952449): karyopherin subunit beta 1 [K14293]
  KPNA6 (102965142): karyopherin subunit alpha 6 [K15042]
  KPNA5 (102971858): karyopherin subunit alpha 5 [K15042]
  KPNA2 (102959408): karyopherin subunit alpha 2 [K15043]
  KPNA7 (102964429): karyopherin subunit alpha 7 [K15043]
  BCL6 (102953988): B-cell CLL/lymphoma 6 [K15618]
  PTGES3 (102950084): prostaglandin E synthase 3 [K15730; EC 5.3.99.3]
  E2F1 (102963506): E2F transcription factor 1 [K17454]
  AIP (102951458): AH receptor-interacting protein [K17767]
  AIPL1 (102952196): AH receptor-interacting protein [K17767]
  KLF4 (102953848): Kruppel like factor 4 [K17846]
  FGF2 (102969772): fibroblast growth factor 2 [K18497]
  PRKCB (102952814): protein kinase C beta [K19662; EC 2.7.11.13]
  PRKCG (102956490): protein kinase C gamma [K19663; EC 2.7.11.13]
  NOTCH2 (102961729): notch 2 [K20994]
  EPHX3 (102954012): epoxide hydrolase 3 [K22368; EC 3.3.2.10]
  EPHX4 (102951431): epoxide hydrolase 4 [K22369; EC 3.3.-.-]
  KPNA3 (102961480): karyopherin subunit alpha 3 [K23583]
  KPNA4 (102970432): karyopherin subunit alpha 4 [K23583]
  KPNA1 (102952427): karyopherin subunit alpha 1 [K23940]
  PAQR7 (102955903): membrane progestin receptor alpha [K25039]
  PAQR8 (102957273): membrane progestin receptor beta [K25040]
  PAQR5 (102953800): membrane progestin receptor gamma [K25041]

This pathway is Chemical carcinogenesis - receptor activation - Panthera tigris altaica (Amur tiger).
KEGG pathway ptg05207
Class: Human Diseases > Cancer: overview
